Fatty acids biosynthesis in Arenibacter algicola SMS7

Genome GCF_002234495.1 (Bacteroidota); 15 of 15 orthologous groups present.

- AccA, Acetyl-CoA carboxylase alpha subunit (COG0825; EC 6.4.1.2): AREALGSMS7_RS24040 (WP_031444761.1, 317 aa)
  hydrogencarbonate + acetyl-CoA + ATP = malonyl-CoA + ADP + phosphate + H(+)
- AccB, Biotin carboxyl carrier protein (COG0511): AREALGSMS7_RS05995 (WP_093977641.1, 161 aa)
- AccC, Biotin carboxylase (COG0439; EC 6.3.4.14): AREALGSMS7_RS07345 (WP_093977841.1, 399 aa), AREALGSMS7_RS15810 (WP_093979097.1, 429 aa)
  N(6)-biotinyl-L-lysyl-[protein] + hydrogencarbonate + ATP = N(6)-carboxybiotinyl-L-lysyl-[protein] + ADP + phosphate + H(+)
- AccD, Acetyl-CoA carboxylase beta subunit (COG0777; EC 6.4.1.2): AREALGSMS7_RS12365 (WP_031442675.1, 286 aa)
  hydrogencarbonate + acetyl-CoA + ATP = malonyl-CoA + ADP + phosphate + H(+)
- FabD, Malonyl CoA-acyl carrier protein transacylase (COG0331; EC 2.3.1.39): AREALGSMS7_RS11310 (WP_093978419.1, 294 aa)
  holo-[ACP] + malonyl-CoA = malonyl-[ACP] + CoA
- FabH, 3-oxoacyl-[acyl-carrier-protein] synthase III (COG0332; EC 2.3.1.41;EC 2.3.1.180): AREALGSMS7_RS01985 (WP_093980435.1, 352 aa), AREALGSMS7_RS06000 (WP_031445939.1, 331 aa), AREALGSMS7_RS13365 (WP_093978735.1, 376 aa), AREALGSMS7_RS15785 (WP_093979092.1, 355 aa), AREALGSMS7_RS24260 (WP_093980394.1, 336 aa)
  a fatty acyl-[ACP] + malonyl-[ACP] + H(+) = a 3-oxoacyl-[ACP] + holo-[ACP] + CO2; malonyl-[ACP] + acetyl-CoA + H(+) = 3-oxobutanoyl-[ACP] + CO2 + CoA
- FabG, 3-oxoacyl-[acyl-carrier-protein] reductase (COG1028; EC 1.1.1.100): AREALGSMS7_RS00360 (WP_093976824.1, 523 aa), AREALGSMS7_RS01910 (WP_093977031.1, 261 aa), AREALGSMS7_RS02115 (WP_093977062.1, 261 aa), AREALGSMS7_RS05600 (WP_093977574.1, 256 aa), AREALGSMS7_RS05610 (WP_093977576.1, 258 aa), AREALGSMS7_RS05650 (WP_093977581.1, 258 aa), AREALGSMS7_RS08340 (WP_031441969.1, 258 aa), AREALGSMS7_RS08395 (WP_093977995.1, 260 aa), AREALGSMS7_RS08600 (WP_093978030.1, 263 aa), AREALGSMS7_RS09010 (WP_093978089.1, 254 aa), AREALGSMS7_RS09085 (WP_093978101.1, 250 aa), AREALGSMS7_RS09090 (WP_093978102.1, 250 aa), AREALGSMS7_RS10170 (WP_031442223.1, 272 aa), AREALGSMS7_RS12295 (WP_031442661.1, 264 aa), AREALGSMS7_RS13390 (WP_093978738.1, 247 aa), AREALGSMS7_RS14140 (WP_093978839.1, 227 aa), AREALGSMS7_RS14255 (WP_093978858.1, 262 aa), AREALGSMS7_RS14260 (WP_093978859.1, 247 aa), AREALGSMS7_RS15355 (WP_093979034.1, 701 aa), AREALGSMS7_RS15805 (WP_093979096.1, 257 aa), AREALGSMS7_RS15835 (WP_093979102.1, 248 aa), AREALGSMS7_RS16785 (WP_093979243.1, 253 aa), AREALGSMS7_RS17320 (WP_093979335.1, 253 aa), AREALGSMS7_RS17975 (WP_093979440.1, 202 aa), AREALGSMS7_RS18175 (WP_093979464.1, 254 aa), AREALGSMS7_RS18395 (WP_093979501.1, 219 aa), AREALGSMS7_RS18525 (WP_093979523.1, 253 aa), AREALGSMS7_RS20080 (WP_093980682.1, 226 aa), AREALGSMS7_RS20940 (WP_031444163.1, 249 aa), AREALGSMS7_RS21515 (WP_093980011.1, 516 aa), AREALGSMS7_RS22285 (WP_093980119.1, 266 aa)
  a (3R)-hydroxyacyl-[ACP] + NADP(+) = a 3-oxoacyl-[ACP] + NADPH + H(+)
- FabA, 3-hydroxymyristoyl/3-hydroxydecanoyl-[acyl carrier protein] dehydratase (COG0764; EC 4.2.1.59): AREALGSMS7_RS13280 (WP_031442845.1, 122 aa), AREALGSMS7_RS20915 (WP_031444158.1, 466 aa), AREALGSMS7_RS21780 (WP_093980047.1, 149 aa)
  a (3R)-hydroxyacyl-[ACP] = a (2E)-enoyl-[ACP] + H2O
- FabI, Enoyl-[acyl-carrier-protein] reductase (COG0623; EC 1.3.1.9): AREALGSMS7_RS22750 (WP_093980193.1, 270 aa)
  a 2,3-saturated acyl-[ACP] + NAD(+) = a (2E)-enoyl-[ACP] + NADH + H(+)
- FabB, 3-oxoacyl-[acyl-carrier-protein] synthase (COG0304; EC 2.3.1.41): AREALGSMS7_RS04535 (WP_093977411.1, 389 aa), AREALGSMS7_RS05275 (WP_031445784.1, 416 aa), AREALGSMS7_RS13305 (WP_093978728.1, 354 aa), AREALGSMS7_RS13310 (WP_093978729.1, 400 aa), AREALGSMS7_RS13325 (WP_093978731.1, 382 aa), AREALGSMS7_RS13385 (WP_093978737.1, 407 aa), AREALGSMS7_RS13465 (WP_093978748.1, 414 aa), AREALGSMS7_RS21775 (WP_093980046.1, 425 aa)
  a fatty acyl-[ACP] + malonyl-[ACP] + H(+) = a 3-oxoacyl-[ACP] + holo-[ACP] + CO2
- PaaJ, Acetyl-CoA acetyltransferase (COG0183; EC 2.3.1.9): AREALGSMS7_RS14085 (WP_093978831.1, 391 aa), AREALGSMS7_RS21955 (WP_031444385.1, 397 aa)
  2 acetyl-CoA = acetoacetyl-CoA + CoA
- FadB, 3-hydroxyacyl-CoA dehydrogenase (COG1250; EC 1.1.1.35): AREALGSMS7_RS21945 (WP_093980068.1, 796 aa), AREALGSMS7_RS22695 (WP_093980184.1, 295 aa)
  a (3S)-3-hydroxyacyl-CoA + NAD(+) = a 3-oxoacyl-CoA + NADH + H(+)
- CaiD, Enoyl-CoA hydratase/carnithine racemase (COG1024; EC 4.2.1.17;EC 4.2.1.149): AREALGSMS7_RS05350 (WP_093977530.1, 256 aa), AREALGSMS7_RS07550 (WP_093977874.1, 260 aa), AREALGSMS7_RS14250 (WP_093978857.1, 444 aa), AREALGSMS7_RS21945 (WP_093980068.1, 796 aa)
  (1) a 4-saturated-(3S)-3-hydroxyacyl-CoA = a (3E)-enoyl-CoA + H2O. (2) a (3S)-3-hydroxyacyl-CoA = a (2E)-enoyl-CoA + H2O; (R)-carnitinyl-CoA = crotonobetainyl-CoA + H2O
- CaiA, Acyl-CoA dehydrogenase (COG1960; EC 1.3.99.-): AREALGSMS7_RS00115 (WP_093980407.1, 379 aa), AREALGSMS7_RS02280 (WP_093977085.1, 380 aa), AREALGSMS7_RS09350 (WP_031442118.1, 392 aa), AREALGSMS7_RS11130 (WP_093978396.1, 754 aa), AREALGSMS7_RS14125 (WP_093978836.1, 339 aa), AREALGSMS7_RS14245 (WP_093978856.1, 392 aa), AREALGSMS7_RS21910 (WP_093980062.1, 603 aa), AREALGSMS7_RS21960 (WP_093980070.1, 602 aa)
- AcpP, Acyl carrier protein (COG0236): AREALGSMS7_RS05280 (WP_008269813.1, 77 aa), AREALGSMS7_RS13315 (WP_031442852.1, 85 aa), AREALGSMS7_RS13380 (WP_031442865.1, 80 aa), AREALGSMS7_RS21770 (WP_093980045.1, 85 aa)
